# RNA biosynthesis > transcriptional regulation > transcriptional repression > transcriptional co-repressor (ECAP)

Organism: Coffea canephora
Source: MapMan bin assignment (PLAZA 5.0)

Genes assigned to this bin (2):
- Cc05_g08020
- Cc02_g14370

Identifier: 15.5.51.2
Parent bin: RNA biosynthesis > transcriptional regulation > transcriptional repression
